D-ribose degradation in Rubellimicrobium rubrum

Class: Carbohydrate metabolism. Proteins placed by automatic annotation (unreviewed entries).

Sub-pathway: D-ribose 5-phosphate from beta-D-ribopyranose
Step 2 of 2: ribokinase (EC 2.7.1.15). Genes: rbsK (FHG66_14840, A0A5C4MUU8), rbsK (FHG66_15200, A0A5C4MV50)
  D-ribose + ATP = D-ribose 5-phosphate + ADP + H(+) [RHEA:13697]
